Organism: Maribacter algarum (ex Zhang et al. 2020). Proteins placed by automatic annotation (unreviewed entries).

Sub-pathway: sulfite from sulfate
Step 2 of 3: adenylyl-sulfate kinase (EC 2.7.1.25). Genes: cysC (FEE95_20495, A0A5S3PH19), cysC (FEE95_06760, A0A5S3Q0M0)
  adenosine 5'-phosphosulfate + ATP = 3'-phosphoadenylyl sulfate + ADP + H(+) [RHEA:24152]

Pathway: hydrogen sulfide biosynthesis (sulfur metabolism) in Maribacter algarum (ex Zhang et al. 2020).
